Organism: Prolemur simus. Proteins placed by automatic annotation (unreviewed entries).

Sub-pathway: protein N(6)-(lipoyl)lysine from octanoyl-[acyl-carrier-protein]
Step 1 of 2: lipoyl(octanoyl) transferase (EC 2.3.1.181). Genes: LIPT2 (A0A8C8YMM1)
  octanoyl-[ACP] + L-lysyl-[protein] = N(6)-octanoyl-L-lysyl-[protein] + holo-[ACP] + H(+) [RHEA:17665]
Step 2 of 2: lipoyl synthase (EC 2.8.1.8). Genes: LIAS (A0A8C8ZYE4)
  [[Fe-S] cluster scaffold protein carrying a second [4Fe-4S](2+) cluster] + N(6)-octanoyl-L-lysyl-[protein] + 2 oxidized [2Fe-2S]-[ferredoxin] + 2 S-adenosyl-L-methionine + 4 H(+) = [[Fe-S] cluster scaffold protein] + N(6)-[(R)-dihydrolipoyl]-L-lysyl-[protein] + 4 Fe(3+) + 2 hydrogen sulfide + 2 5'-deoxyadenosine + 2 L-methionine + 2 reduced [2Fe-2S]-[ferredoxin] [RHEA:16585]

Pathway: protein lipoylation via endogenous pathway (protein modification) in Prolemur simus.
